RNA processing > mRNA silencing > miRNA pathway > DCL1-HYL1 miRNA biogenesis complex > component HYL1
Phyllostachys edulis, MapMan bin assignment (PLAZA 5.0)

Identifier: 16.9.2.1.2
Parent bin: RNA processing > mRNA silencing > miRNA pathway > DCL1-HYL1 miRNA biogenesis complex

Genes assigned to this bin (4):
PH02Gene03401, PH02Gene17506, PH02Gene38265, PH02Gene46831
